AGORA2 Brachyspira aalborgi PC3053II: NAD metabolism
Organism: Brachyspira aalborgi PC3053II
11 reactions and 12 genes.

1. NAD Kinase (NADK), EC 2.7.1.23
   ATP + NAD+ → ADP + H+ + NADP+  (cytosol)
   Genes: Brachyspira_aalborgi_PC3053II__.RAST.CDS.146

2. NAD kinase (dTTP) (NADK2), EC 2.7.1.23
   dTTP + NAD+ → dTDP + H+ + NADP+  (cytosol)
   Genes: Brachyspira_aalborgi_PC3053II__.RAST.CDS.146

3. Purine-Nucleoside Phosphorylase (PNP), EC 2.4.2.-, 2.4.2.1
   phosphate + N-Ribosylnicotinamide ⇌ H+ + Nicotinamide + alpha-D-Ribose 1-phosphate  (cytosol)
   Genes: Brachyspira_aalborgi_PC3053II__.RAST.CDS.122

4. nicotinamidase (NNAM), EC 3.5.1.19
   H2O + Nicotinamide → Nicotinate + Ammonium  (cytosol)
   Genes: Brachyspira_aalborgi_PC3053II__.RAST.CDS.1 or Brachyspira_aalborgi_PC3053II__.RAST.CDS.96 or Brachyspira_aalborgi_PC3053II__.RAST.CDS.2177 or Brachyspira_aalborgi_PC3053II__.RAST.CDS.1129

5. NAPRTase (NAPRT), EC 2.4.2.11
   H+ + Nicotinate + 5-Phospho-alpha-D-ribose 1-diphosphate → Nicotinate D-ribonucleotide + Diphosphate  (cytosol)
   Genes: Brachyspira_aalborgi_PC3053II__.RAST.CDS.826

6. Nicotinate-Nucleotide Adenylyltransferase (NNATr), EC 2.7.7.1, 2.7.7.18
   ATP + H+ + Nicotinate D-ribonucleotide → Deamino-NAD+ + Diphosphate  (cytosol)
   Genes: Brachyspira_aalborgi_PC3053II__.RAST.CDS.218

7. NAD synthase (nh3) (NADS1), EC 6.3.1.5, 6.3.5.1
   ATP + Deamino-NAD+ + Ammonium → AMP + H+ + NAD+ + Diphosphate  (cytosol)
   Genes: Brachyspira_aalborgi_PC3053II__.RAST.CDS.2144 or Brachyspira_aalborgi_PC3053II__.RAST.CDS.883

8. NAD Synthase (Glutamine-Hydrolysing) (NADS2), EC 6.3.5.1
   ATP + Deamino-NAD+ + L-glutamine + H2O → AMP + L-glutamate + H+ + NAD+ + Diphosphate  (cytosol)
   Genes: Brachyspira_aalborgi_PC3053II__.RAST.CDS.883 or Brachyspira_aalborgi_PC3053II__.RAST.CDS.2144

9. Nicotinate-nucleotide dimethylbenzimidazole phosphoribosyltransferase (NNDMBRT), EC 2.4.2.21
   5,6-Dimethylbenzimidazole + Nicotinate D-ribonucleotide → N1-(5-Phospho-alpha-D-ribosyl)-5,6-dimethylbenzimidazole + H+ + Nicotinate  (cytosol)

10. nucleotide phosphatase (NP1_r), EC 2.4.2.1
   H+ + Nicotinate + alpha-D-Ribose 1-phosphate ⇌ Nicotinate D-ribonucleoside + phosphate  (cytosol)
   Genes: Brachyspira_aalborgi_PC3053II__.RAST.CDS.122

11. Nicotinate D-Ribonucleotide Phosphohydrolase (NT5C), EC 3.1.3.-, 3.1.3.5
   H2O + Nicotinate D-ribonucleotide → Nicotinate D-ribonucleoside + phosphate  (cytosol)
   Genes: Brachyspira_aalborgi_PC3053II__.RAST.CDS.1669 or Brachyspira_aalborgi_PC3053II__.RAST.CDS.585

Genes: Brachyspira_aalborgi_PC3053II__.RAST.CDS.146, Brachyspira_aalborgi_PC3053II__.RAST.CDS.2144, Brachyspira_aalborgi_PC3053II__.RAST.CDS.883, Brachyspira_aalborgi_PC3053II__.RAST.CDS.826, Brachyspira_aalborgi_PC3053II__.RAST.CDS.1, Brachyspira_aalborgi_PC3053II__.RAST.CDS.96, Brachyspira_aalborgi_PC3053II__.RAST.CDS.2177, Brachyspira_aalborgi_PC3053II__.RAST.CDS.1129, Brachyspira_aalborgi_PC3053II__.RAST.CDS.218, Brachyspira_aalborgi_PC3053II__.RAST.CDS.122, Brachyspira_aalborgi_PC3053II__.RAST.CDS.1669, Brachyspira_aalborgi_PC3053II__.RAST.CDS.585